Reactions with no subsystem in unclassified Prevotella (metagenomic species pangenome msp_1983) (part 1 of 2)
Subsystem of Gut microbiome atlas model msp_1983, a genome-scale metabolic model of unclassified Prevotella (metagenomic species pangenome msp_1983). It holds 391 reactions.

1. Raffinose:raffinose alpha-D-galactosyltransferase, EC 2.4.1.166
   2 Melitose <-> Sucrose + 1F-alpha-D-Galactosylraffinose  (cytosol)

2. 4-(4-Deoxy-beta-D-gluc-4-enuronosyl)-D-galacturonate lyase, EC 4.2.2.6
   4-(4-Deoxy-beta-D-gluc-4-enuronosyl)-D-galacturonate -> 2 5-Dehydro-4-deoxy-D-glucuronate  (cytosol)

3. Triphosphate phosphohydrolase, EC 3.6.1.25, 3.6.1.1
   Phosphate + PPi -> H2O + Triphosphate  (cytosol)

4. ATP:polyphosphate phosphotransferase, EC 2.7.4.1
   ADP + H+ + Triphosphate -> ATP + PPi  (cytosol)

5. adenylate kinase (Inorganic triphosphate), EC 2.7.4.3
   AMP + H+ + Triphosphate <-> ADP + PPi  (cytosol)

6. Adenosine 3',5'-bisphosphate 3'(2')-phosphohydrolase, EC 3.1.3.7
   H2O + Adenosine 3-5-bisphosphate -> Phosphate + AMP + H+  (cytosol)

7. Acetamide amidohydrolase, EC 3.5.1.4
   H2O + Acetamide -> NH3 + Acetate  (cytosol)

8. ATP:D-fructose 6-phosphotransferase, EC 2.7.1.1, 2.7.1.4
   ATP + D-Fructose -> ADP + D-fructose-6-phosphate  (cytosol)

9. Pyrophosphate:D-fructose-6-phosphate 1-phosphotransferase, EC 2.7.1.90
   PPi + D-fructose-6-phosphate -> Phosphate + H+ + D-fructose-1,6-bisphosphate  (cytosol)

10. CTP:D-fructose-6-phosphate 1-phosphotransferase, EC 2.7.1.11
   CTP + D-fructose-6-phosphate -> CDP + D-fructose-1,6-bisphosphate  (cytosol)

11. CTP:pyruvate O2-phosphotransferase, EC 2.7.1.40
   Phosphoenolpyruvate + CDP -> Pyruvate + CTP  (cytosol)

12. Cystathionine L-homocysteine-lyase (deaminating), EC 4.4.1.8
   H2O + Cystathionine <-> NH3 + Pyruvate + Homocysteine  (cytosol)

13. 2-Acetolactate pyruvate-lyase (carboxylating), EC 2.2.1.6
   TPP + ALCTT <-> Pyruvate + 2-Hydroxyethyl-ThPP  (cytosol)

14. rxn90004, EC 2.7.1.40
   Pyruvate + dCTP <-> Phosphoenolpyruvate + dCDP  (cytosol)

15. UTP:pyruvate O2-phosphotransferase, EC 2.7.1.40
   UDP + Phosphoenolpyruvate -> Pyruvate + UTP  (cytosol)

16. rxn90005, EC 2.7.1.40
   Pyruvate + TTP <-> Phosphoenolpyruvate + dTDP  (cytosol)

17. ITP:pyruvate O2-phosphotransferase, EC 2.7.1.40
   Phosphoenolpyruvate + IDP -> Pyruvate + ITP  (cytosol)

18. ITP:D-fructose-6-phosphate 1-phosphotransferase, EC 2.7.1.11
   ITP + D-fructose-6-phosphate -> IDP + D-fructose-1,6-bisphosphate  (cytosol)

19. adentylate kinase (ITP), EC 2.7.4.3
   AMP + ITP <-> ADP + IDP  (cytosol)

20. ITP:Sedoheptulose 7-phosphate 1-phosphotransferase, EC 2.7.1.11
   ITP + Sedoheptulose7-phosphate -> IDP + Sedoheptulose 1,7-bisphosphate  (cytosol)

21. UTP:D-fructose-6-phosphate 1-phosphotransferase, EC 2.7.1.11
   UTP + D-fructose-6-phosphate -> UDP + D-fructose-1,6-bisphosphate  (cytosol)

22. UTP:Sedoheptulose 7-phosphate 1-phosphotransferase, EC 2.7.1.11
   UTP + Sedoheptulose7-phosphate -> UDP + Sedoheptulose 1,7-bisphosphate  (cytosol)

23. UDP-N-acetylglucosamine diphosphorylase, EC 2.7.7.23
   UTP + N-Acetyl-D-glucosamine1-phosphate <-> PPi + UDP-N-acetyl-D-galactosamine  (cytosol)

24. UDP-N-acetyl-D-galactosamine:D-glucuronyl-N-acetyl-1,3-beta-D-, EC 2.4.1.175
   UDP-N-acetyl-D-galactosamine + D-Glucuronyl-N-acetyl-1,3-beta-D-galactosaminylproteoglycan <-> UDP + N-Acetyl-beta-D-galactosaminyl-1,4-beta-D-glucuronyl-N-acetyl-1,3- beta-D-galactosaminylproteoglycan  (cytosol)

25. UDP-N-acetyl-D-galactosamine pyrophosphohydrolase (periplasm), EC 3.6.1.45
   H2O + UDP-N-acetyl-D-galactosamine -> UMP + N-Acetyl-D-galactosamine 1-phosphate  (cytosol)

26. UDPMurAc(oyl-L-Ala-D-gamma-Glu-L-Lys-D-Ala-D-Ala):undecaprenyl-, EC 2.7.8.13
   Undecaprenylphosphate + UDP-N-acetylmuramoyl-L-alanyl-D-glutamyl-L-lysyl-D-alanyl-D-alanine <-> UMP + N-acetylmuramoyl-L-alanyl-D-glutamyl-L-lysyl-D-alanyl-D-alanine-diphosphoundecaprenol  (cytosol)

27. UDP-N-acetylglucosamine-N-acetylmuramyl-(pentapeptide)pyrophosphoryl-undecaprenol N-acetylglucosamine transferase, EC 2.4.1.227
   UDP-N-acetylglucosamine + N-acetylmuramoyl-L-alanyl-D-glutamyl-L-lysyl-D-alanyl-D-alanine-diphosphoundecaprenol <-> UDP + Undecaprenyl-diphospho-N-acetylmuramoyl-(N-acetylglucosamine)-L-alanyl-D-glutamyl-L-lysyl-D-alanyl-D-alanine  (cytosol)

28. N-acetyl-D-galactosamine 1-phosphatase (periplasm), EC 3.1.3.10
   H2O + N-Acetyl-D-galactosamine 1-phosphate -> Phosphate + H+ + N-Acetyl-D-chondrosamine  (cytosol)

29. Biomass_Bacteria
   54.613 H2O + 59.98 ATP + 0.001787 NAD + 4.5e-05 NADH + 0.000335 NADPH + 0.000112 NADP + 0.000168 CoA + 0.01128 NH3 + 0.000223 FAD + 0.000223 Pyridoxal phosphate + 0.000223 S-Adenosyl-L-methionine + 0.000279 Acetyl-CoA + 0.2557 L-Glutamate + 0.000223 Heme + 0.003008 Mn2+ + 0.5953 Glycine + 0.003008 Zn2+ + 0.4991 L-Alanine + 0.2091 GTP + 0.3334 L-Lysine + 0.2342 L-Aspartate + 0.000223 GSH + 0.00376 Sulfate + 0.2874 L-Arginine + 0.1298 CTP + 0.2557 L-Glutamine + 0.2097 L-Serine + 0.000223 TPP + 0.003008 Cu2+ + 0.1493 L-Methionine + 0.1401 UTP + 0.004512 Ca2+ + 0.05523 L-Tryptophan + 0.18 L-Phenylalanine + 0.134 L-Tyrosine + 3.1e-05 Malonyl-CoA + 9.8e-05 Succinyl-CoA + 0.08899 L-Cysteine + 0.000223 Tetrahydrofolate + 0.004512 Cl- + 0.4378 L-Leucine + 0.02481 dATP + 0.03327 Putrescine + 0.0921 L-Histidine + 0.000223 5-10-Methylenetetrahydrofolate + 0.2148 L-Proline + 0.2342 L-Asparagine + 0.003008 Co2+ + 0.4119 L-Valine + 0.2465 L-Threonine + 0.000223 10-Formyltetrahydrofolate + 0.000223 Chorismate + 0.000223 Riboflavin + 0.02561 dGTP + 0.007519 Mg + 0.006744 Spermidine + 0.2823 L-Isoleucine + 0.000223 5-Methyltetrahydrofolate + 0.02561 dCTP + 0.02481 TTP + 0.000223 Siroheme + 5.5e-05 Bactoprenyl diphosphate + 0.006767 Fe2+ + 0.006767 fe3 + 0.001345 two linked disacharide tripeptide murein units (uncrosslinked, middle of chain) + 0.000605 two disacharide linked murein units, tripeptide crosslinked tetrapeptide (A2pm->D-ala) (middle of chain) + 0.005381 two linked disacharide tetrapeptide murein units (uncrosslinked, middle of chain) + 0.005448 two disacharide linked murein units, tetrapeptide corsslinked tetrapeptide (A2pm->D-ala) (middle of chain) + 0.000673 three disacharide linked murein units (tetrapeptide crosslinked tetrapeptide (A2pm->D-ala) & tetrapeptide corsslinked tetrapeptide (A2pm->D-ala)) (middle of chain) -> 59.81 ADP + 58.8062 Phosphate + 0.7498 PPi + 59.81 H+ + Biomass  (cytosol)

30. (S)-2-Aceto-2-hydroxybutanoate pyruvate-lyase (carboxylating), EC 2.2.1.6
   2-Oxobutyrate + 2-Hydroxyethyl-ThPP -> TPP + 2-Aceto-2-hydroxybutanoate  (cytosol)

31. D-xylulose-5-phosphate:thiamin diphosphate, EC 2.2.1.1, 2.2.1.3
   TPP + D-Xylulose5-phosphate <-> Glyceraldehyde3-phosphate + 2-(1,2-Dihydroxyethyl)-TPP  (cytosol)

32. D-Sedoheptulose-7-phosphate:thiamin diphosphate, EC 2.2.1.1
   TPP + Sedoheptulose7-phosphate <-> ribose-5-phosphate + 2-(1,2-Dihydroxyethyl)-TPP  (cytosol)

33. thiamin diphosphatase, extracellular, EC 3.1.3.2
   2 H2O + TPP -> 2 Phosphate + 2 H+ + Thiamin  (cytosol)

34. CTP:Sedoheptulose 7-phosphate 1-phosphotransferase, EC 2.7.1.11
   CTP + Sedoheptulose7-phosphate -> CDP + Sedoheptulose 1,7-bisphosphate  (cytosol)

35. CDP-diacylglycerol synthetase (n-C12:0), EC 2.7.7.41
   CTP + 1,2-didodecanoyl-sn-glycerol 3-phosphate <-> PPi + CDP-1,2-didodecanoylglycerol  (cytosol)

36. Phosphatidylserine syntase (n-C12:0), EC 2.7.8.8
   L-Serine + CDP-1,2-didodecanoylglycerol -> CMP + H+ + phosphatidylserine didodecanoyl  (cytosol)

37. Phosphatidylserine decarboxylase (n-C12:0), EC 4.1.1.65
   2 H+ + phosphatidylserine didodecanoyl <-> CO2 + phosphatidylethanolamine didodecanoyl  (cytosol)

38. CDP-diacylglycerol synthetase (n-C14:0), EC 2.7.7.41
   CTP + 1,2-ditetradecanoyl-sn-glycerol 3-phosphate <-> PPi + CDP-1,2-ditetradecanoylglycerol  (cytosol)

39. Phosphatidylserine syntase (n-C14:0), EC 2.7.8.8
   L-Serine + CDP-1,2-ditetradecanoylglycerol -> CMP + H+ + phosphatidylserine ditetradecanoyl  (cytosol)

40. Phosphatidylserine decarboxylase (n-C14:0), EC 4.1.1.65
   2 H+ + phosphatidylserine ditetradecanoyl <-> CO2 + phosphatidylethanolamine ditetradecanoyl  (cytosol)

41. CDP-diacylglycerol synthetase (n-C14:1), EC 2.7.7.41
   CTP + 1,2-ditetradec-7-enoyl-sn-glycerol 3-phosphate <-> PPi + CDP-1,2-ditetradec-7-enoylglycerol  (cytosol)

42. Phosphatidylserine syntase (n-C14:1), EC 2.7.8.8
   L-Serine + CDP-1,2-ditetradec-7-enoylglycerol -> CMP + H+ + phosphatidylserine ditetradec-7-enoyl  (cytosol)

43. Phosphatidylserine decarboxylase (n-C14:1), EC 4.1.1.65
   2 H+ + phosphatidylserine ditetradec-7-enoyl <-> CO2 + phosphatidylethanolamine ditetradec-7-enoyl  (cytosol)

44. CDP-diacylglycerol synthetase (n-C16:0), EC 2.7.7.41
   CTP + 1,2-dihexadecanoyl-sn-glycerol 3-phosphate <-> PPi + CDP-1,2-dihexadecanoylglycerol  (cytosol)

45. Phosphatidylserine syntase (n-C16:0), EC 2.7.8.8
   L-Serine + CDP-1,2-dihexadecanoylglycerol -> CMP + H+ + phosphatidylserine dihexadecanoyl  (cytosol)

46. Phosphatidylserine decarboxylase (n-C16:0), EC 4.1.1.65
   2 H+ + phosphatidylserine dihexadecanoyl <-> CO2 + phosphatidylethanolamine dihexadecanoyl  (cytosol)

47. CDP-diacylglycerol synthetase (n-C16:1), EC 2.7.7.41
   CTP + 1,2-dihexadec-9-enoyl-sn-glycerol 3-phosphate <-> PPi + CDP-1,2-dihexadec-9-enoylglycerol  (cytosol)

48. Phosphatidylserine syntase (n-C16:1), EC 2.7.8.8
   L-Serine + CDP-1,2-dihexadec-9-enoylglycerol -> CMP + H+ + phosphatidylserine dihexadec-9-enoyl  (cytosol)

49. Phosphatidylserine decarboxylase (n-C16:1), EC 4.1.1.65
   2 H+ + phosphatidylserine dihexadec-9-enoyl <-> CO2 + phosphatidylethanolamine dihexadec-9enoyl  (cytosol)

50. CDP-diacylglycerol synthetase (n-C18:0), EC 2.7.7.41
   CTP + 1,2-dioctadecanoyl-sn-glycerol 3-phosphate <-> PPi + CDP-1,2-dioctadecanoylglycerol  (cytosol)

51. Phosphatidylserine syntase (n-C18:0), EC 2.7.8.8
   L-Serine + CDP-1,2-dioctadecanoylglycerol -> CMP + H+ + phosphatidylserine dioctadecanoyl  (cytosol)

52. Phosphatidylserine decarboxylase (n-C18:0), EC 4.1.1.65
   2 H+ + phosphatidylserine dioctadecanoyl <-> CO2 + phosphatidylethanolamine dioctadecanoyl  (cytosol)

53. CDP-diacylglycerol synthetase (n-C18:1), EC 2.7.7.41
   CTP + 1,2-dioctadec-11-enoyl-sn-glycerol 3-phosphate <-> PPi + CDP-1,2-dioctadec-11-enoylglycerol  (cytosol)

54. Phosphatidylserine syntase (n-C18:1), EC 2.7.8.8
   L-Serine + CDP-1,2-dioctadec-11-enoylglycerol -> CMP + H+ + phosphatidylserine dioctadec-11-enoyl  (cytosol)

55. Phosphatidylserine decarboxylase (n-C18:1), EC 4.1.1.65
   2 H+ + phosphatidylserine dioctadec-11-enoyl <-> CO2 + phosphatidylethanolamine dioctadec-11-enoyl  (cytosol)

56. ribonucleoside-triphosphate reductase (CTP) (flavodoxin)
   CTP + flavodoxin (reduced) <-> H2O + dCTP + flavodoxin (oxidized)  (cytosol)

57. flavodoxin reductase (NADPH), EC 1.18.1.2
   NADPH + H+ + flavodoxin (oxidized) <-> NADP + flavodoxin (reduced)  (cytosol)

58. ribonucleoside-triphosphate reductase (ATP) (flavodoxin)
   ATP + flavodoxin (reduced) <-> H2O + dATP + flavodoxin (oxidized)  (cytosol)

59. rxn90003, EC 2.7.2.3
   H+ + dATP + 3-Phosphoglycerate <-> dADP + 1,3-Bisphospho-D-glycerate  (cytosol)

60. rxn90002, EC 2.7.2.3
   H+ + 3-Phosphoglycerate + dGTP <-> 1,3-Bisphospho-D-glycerate + dGDP  (cytosol)

61. mevalonate kinase (ctp), EC 2.7.1.36
   CTP + Mevalonic acid -> CDP + 5-phosphomevalonate  (cytosol)

62. phosphopantothenate-cysteine ligase, EC 6.3.2.5
   CTP + L-Cysteine + 4-phosphopantothenate -> Phosphate + H+ + CDP + (R)-4'-Phosphopantothenoyl-L-cysteine  (cytosol)

63. isoheptadecanoyl-phosphatidate cytidylyltransferase, EC 2.7.7.41
   CTP + 1,2-diisoheptadecanoyl-sn-glycerol 3-phosphate <-> PPi + CDP-1,2-diisoheptadecanoylglycerol  (cytosol)

64. isoheptadecanoyl-CDPdiacylglycerol-serine O-phosphatidyltransferase, EC 2.7.8.8
   L-Serine + CDP-1,2-diisoheptadecanoylglycerol -> CMP + H+ + Diisoheptadecanoylphosphatidylserine  (cytosol)

65. anteisoheptadecanoyl-phosphatidate cytidylyltransferase, EC 2.7.7.41
   CTP + 1,2-dianteisoheptadecanoyl-sn-glycerol 3-phosphate <-> PPi + CDP-1,2-dianteisoheptadecanoylglycerol  (cytosol)

66. anteisoheptadecanoyl-CDPdiacylglycerol-serine O-phosphatidyltransferase, EC 2.7.8.8
   L-Serine + CDP-1,2-dianteisoheptadecanoylglycerol -> CMP + H+ + Dianteisoheptadecanoylphosphatidylserine  (cytosol)

67. isotetradecanoyl-phosphatidate cytidylyltransferase, EC 2.7.7.41
   CTP + 1,2-diisotetradecanoyl-sn-glycerol 3-phosphate <-> PPi + CDP-1,2-diisotetradecanoylglycerol  (cytosol)

68. isotetradecanoyl-CDPdiacylglycerol-serine O-phosphatidyltransferase, EC 2.7.8.8
   L-Serine + CDP-1,2-diisotetradecanoylglycerol -> CMP + H+ + Diisotetradecanoylphosphatidylserine  (cytosol)

69. isopentadecanoyl-phosphatidate cytidylyltransferase, EC 2.7.7.41
   CTP + 1,2-diisopentadecanoyl-sn-glycerol 3-phosphate <-> PPi + CDP-1,2-diisopentadecanoylglycerol  (cytosol)

70. isopentadecanoyl-CDPdiacylglycerol-serine O-phosphatidyltransferase, EC 2.7.8.8
   L-Serine + CDP-1,2-diisopentadecanoylglycerol -> CMP + H+ + Diisopentadecanoylphosphatidylserine  (cytosol)

71. anteisopentadecanoyl-phosphatidate cytidylyltransferase, EC 2.7.7.41
   CTP + 1,2-dianteisopentadecanoyl-sn-glycerol 3-phosphate <-> PPi + CDP-1,2-dianteisopentadecanoylglycerol  (cytosol)

72. anteisopentadecanoyl-CDPdiacylglycerol-serine O-phosphatidyltransferase, EC 2.7.8.8
   L-Serine + CDP-1,2-dianteisopentadecanoylglycerol -> CMP + H+ + Dianteisopentadecanoylphosphatidylserine  (cytosol)

73. isohexadecanoyl-phosphatidate cytidylyltransferase, EC 2.7.7.41
   CTP + 1,2-diisohexadecanoyl-sn-glycerol 3-phosphate <-> PPi + CDP-1,2-diisohexadecanoylglycerol  (cytosol)

74. isohexadecanoyl-CDPdiacylglycerol-serine O-phosphatidyltransferase, EC 2.7.8.8
   L-Serine + CDP-1,2-diisohexadecanoylglycerol -> CMP + H+ + Diisohexadecanoylphosphatidylserine  (cytosol)

75. D-Glucose-6-phosphate ketol-isomerase, EC 5.3.1.9
   D-glucose-6-phosphate <-> D-fructose-6-phosphate  (cytosol)

76. D-Mannose-6-phosphate ketol-isomerase, EC 5.3.1.8
   D-mannose-6-phosphate <-> D-fructose-6-phosphate  (cytosol)

77. 1L-myo-Inositol-1-phosphate lyase (isomerizing), EC 5.5.1.4
   Inositol 1-phosphate <-> D-glucose-6-phosphate  (cytosol)

78. Glycerophosphodiester glycerophosphohydrolase, EC 3.1.4.46
   H2O + Glycerophosphodiester -> Alcohol + Glycerol-3-phosphate  (cytosol)

79. thiol-containing-reductant:hydroperoxide oxidoreductase, EC 1.11.1.15
   H2O + Alcohol + R-S-S-R -> 2 RSH + ROOH  (cytosol)

80. thiol-containing-reductant:hydroperoxide oxidoreductase, EC 1.11.1.15
   2 RSH + ROOH <-> H2O + ROH + R-S-S-R  (cytosol)

81. G3POA_BS, EC 2.3.1.15
   Glycerol-3-phosphate + 0.1 Palmitoyl-CoA + 0.03 strcoa + 0.03 Myristoyl-CoA + 0.07 fa11coa + 0.17 fa12coa + 0.01 fa1coa + 0.2 fa3coa + 0.34 fa4coa + 0.05 fa6coa <-> CoA + 0.01 1ag3p_BS  (cytosol)

82. glycerol-3-phosphate O-acyltransferase, EC 2.3.1.15
   Glycerol-3-phosphate + 0.1 Palmitoyl-CoA + 0.03 strcoa + 0.03 Myristoyl-CoA + 0.07 Iso-C17:0 CoA + 0.17 Anteiso-C17:0 CoA + 0.01 Iso-C14:0 CoA + 0.2 Iso-C15:0 CoA + 0.34 Anteiso-C15:0 CoA + 0.05 Iso-C16:0 CoA <-> CoA + 0.01 1ag3p_BS  (cytosol)

83. glycerol-3-phosphate acyltransferase (C12:0), EC 2.3.1.15
   Glycerol-3-phosphate + Dodecanoyl-ACP -> ACP + 1-dodecanoyl-sn-glycerol 3-phosphate  (cytosol)

84. tetradecanoyl-ACP:[acyl-carrier-protein] transferase, EC 2.3.1.1
   CoA + Myristoyl-ACP <-> Myristoyl-CoA + ACP  (cytosol)

85. myristoyl-glycerol-3-phosphate O-acyltransferase, EC 2.3.1.15
   Glycerol-3-phosphate + Myristoyl-CoA -> CoA + 1-tetradecanoyl-sn-glycerol 3-phosphate  (cytosol)

86. 1-tetradecanoyl-sn-glycerol 3-phosphate O-acyltransferase (n-C14:0), EC 2.3.1.51
   Myristoyl-ACP + 1-tetradecanoyl-sn-glycerol 3-phosphate -> ACP + 1,2-ditetradecanoyl-sn-glycerol 3-phosphate  (cytosol)

87. 1-tetradec-7-enoyl-sn-glycerol 3-phosphate O-acyltransferase (n-C14:1), EC 2.3.1.51
   Tetradecenoyl-ACP + 1-tetradec-7-enoyl-sn-glycerol 3-phosphate <-> ACP + 1,2-ditetradec-7-enoyl-sn-glycerol 3-phosphate  (cytosol)

88. 1-octadec-7-enoyl-sn-glycerol 3-phosphate O-acyltransferase (n-C18:1), EC 2.3.1.51
   Octadecenoyl-ACP + 1-octadec-11-enoyl-sn-glycerol 3-phosphate <-> ACP + 1,2-dioctadec-11-enoyl-sn-glycerol 3-phosphate  (cytosol)

89. glycerol-3-phosphate acyltransferase (C14:1), EC 2.3.1.15
   Glycerol-3-phosphate + Tetradecenoyl-ACP <-> ACP + 1-tetradec-7-enoyl-sn-glycerol 3-phosphate  (cytosol)

90. glycerol-3-phosphate acyltransferase (C18:1), EC 2.3.1.15
   Glycerol-3-phosphate + Octadecenoyl-ACP <-> ACP + 1-octadec-11-enoyl-sn-glycerol 3-phosphate  (cytosol)

91. myristoyl-1-acylglycerol-3-phosphate O-acyltransferase, EC 2.3.1.51
   Myristoyl-CoA + 1-tetradecanoyl-sn-glycerol 3-phosphate -> CoA + 1,2-ditetradecanoyl-sn-glycerol 3-phosphate  (cytosol)

92. 1-tetradecanoyl-sn-glycerol 3-phosphate O-acyltransferase (n-C12:0), EC 2.3.1.51
   Dodecanoyl-ACP + 1-dodecanoyl-sn-glycerol 3-phosphate -> ACP + 1,2-didodecanoyl-sn-glycerol 3-phosphate  (cytosol)

93. glycerol-3-phosphate acyltransferase (C14:0), EC 2.3.1.15
   Glycerol-3-phosphate + Myristoyl-ACP -> ACP + 1-tetradecanoyl-sn-glycerol 3-phosphate  (cytosol)

94. glycerol-3-phosphate acyltransferase (C16:0), EC 2.3.1.15
   Glycerol-3-phosphate + Palmitoyl-ACP -> ACP + 1-hexadecanoyl-sn-glycerol 3-phosphate  (cytosol)

95. 1-hexadecanoyl-sn-glycerol 3-phosphate O-acyltransferase (n-C16:0), EC 2.3.1.51
   Palmitoyl-ACP + 1-hexadecanoyl-sn-glycerol 3-phosphate -> ACP + 1,2-dihexadecanoyl-sn-glycerol 3-phosphate  (cytosol)

96. palmitoyl-1-acylglycerol-3-phosphate O-acyltransferase, EC 2.3.1.51
   Palmitoyl-CoA + 1-hexadecanoyl-sn-glycerol 3-phosphate -> CoA + 1,2-dihexadecanoyl-sn-glycerol 3-phosphate  (cytosol)

97. glycerol-3-phosphate acyltransferase (C16:1), EC 2.3.1.15
   Glycerol-3-phosphate + Hexadecenoyl-ACP -> ACP + 1-hexadec-9-enoyl-sn-glycerol 3-phosphate  (cytosol)

98. 1-hexadec-7-enoyl-sn-glycerol 3-phosphate O-acyltransferase (n-C16:1), EC 2.3.1.51
   Hexadecenoyl-ACP + 1-hexadec-9-enoyl-sn-glycerol 3-phosphate -> ACP + 1,2-dihexadec-9-enoyl-sn-glycerol 3-phosphate  (cytosol)

99. glycerol-3-phosphate acyltransferase (C18:0), EC 2.3.1.15
   Glycerol-3-phosphate + Octadecanoyl-ACP -> ACP + 1-octadecanoyl-sn-glycerol 3-phosphate  (cytosol)

100. 1-octadecanoyl-sn-glycerol 3-phosphate O-acyltransferase (n-C18:0), EC 2.3.1.51
   Octadecanoyl-ACP + 1-octadecanoyl-sn-glycerol 3-phosphate -> ACP + 1,2-dioctadecanoyl-sn-glycerol 3-phosphate  (cytosol)

101. stearoyl-1-acylglycerol-3-phosphate O-acyltransferase, EC 2.3.1.51
   strcoa + 1-octadecanoyl-sn-glycerol 3-phosphate -> CoA + 1,2-dioctadecanoyl-sn-glycerol 3-phosphate  (cytosol)

102. palmitoyl-glycerol-3-phosphate O-acyltransferase, EC 2.3.1.15
   Glycerol-3-phosphate + Palmitoyl-CoA -> CoA + 1-hexadecanoyl-sn-glycerol 3-phosphate  (cytosol)

103. isoheptadecanoyl-glycerol-3-phosphate O-acyltransferase, EC 2.3.1.15
   Glycerol-3-phosphate + fa11coa -> CoA + 1-isoheptadecanoyl-sn-glycerol 3-phosphate  (cytosol)

104. isoheptadecanoyl-1-acylglycerol-3-phosphate O-acyltransferase, EC 2.3.1.51
   fa11coa + 1-isoheptadecanoyl-sn-glycerol 3-phosphate -> CoA + 1,2-diisoheptadecanoyl-sn-glycerol 3-phosphate  (cytosol)

105. anteisoheptadecanoyl-glycerol-3-phosphate O-acyltransferase, EC 2.3.1.15
   Glycerol-3-phosphate + fa12coa -> CoA + 1-anteisoheptadecanoyl-sn-glycerol 3-phosphate  (cytosol)

106. anteisoheptadecanoyl-1-acylglycerol-3-phosphate O-acyltransferase, EC 2.3.1.51
   fa12coa + 1-anteisoheptadecanoyl-sn-glycerol 3-phosphate -> CoA + 1,2-dianteisoheptadecanoyl-sn-glycerol 3-phosphate  (cytosol)

107. isotetradecanoyl-glycerol-3-phosphate O-acyltransferase, EC 2.3.1.15
   Glycerol-3-phosphate + fa1coa -> CoA + 1-isotetradecanoyl-sn-glycerol 3-phosphate  (cytosol)

108. isotetradecanoyl-1-acylglycerol-3-phosphate O-acyltransferase, EC 2.3.1.51
   fa1coa + 1-isotetradecanoyl-sn-glycerol 3-phosphate -> CoA + 1,2-diisotetradecanoyl-sn-glycerol 3-phosphate  (cytosol)

109. isopentadecanoyl-glycerol-3-phosphate O-acyltransferase, EC 2.3.1.15
   Glycerol-3-phosphate + fa3coa -> CoA + 1-isopentadecanoyl-sn-glycerol 3-phosphate  (cytosol)

110. isopentadecanoyl-1-acylglycerol-3-phosphate O-acyltransferase, EC 2.3.1.51
   fa3coa + 1-isopentadecanoyl-sn-glycerol 3-phosphate -> CoA + 1,2-diisopentadecanoyl-sn-glycerol 3-phosphate  (cytosol)

111. anteisopentadecanoyl-glycerol-3-phosphate O-acyltransferase, EC 2.3.1.15
   Glycerol-3-phosphate + fa4coa -> CoA + 1-anteisopentadecanoyl-sn-glycerol 3-phosphate  (cytosol)

112. anteisopentadecanoyl-1-acylglycerol-3-phosphate O-acyltransferase, EC 2.3.1.51
   fa4coa + 1-anteisopentadecanoyl-sn-glycerol 3-phosphate -> CoA + 1,2-dianteisopentadecanoyl-sn-glycerol 3-phosphate  (cytosol)

113. isohexadecanoyl-glycerol-3-phosphate O-acyltransferase, EC 2.3.1.15
   Glycerol-3-phosphate + fa6coa -> CoA + 1-isohexadecanoyl-sn-glycerol 3-phosphate  (cytosol)

114. isohexadecanoyl-1-acylglycerol-3-phosphate O-acyltransferase, EC 2.3.1.51
   fa6coa + 1-isohexadecanoyl-sn-glycerol 3-phosphate -> CoA + 1,2-diisohexadecanoyl-sn-glycerol 3-phosphate  (cytosol)

115. Glycerone phosphate phosphohydrolase (alkaline optimum), EC 3.1.3.1
   H2O + Glycerone-phosphate -> Phosphate + H+ + Glycerone  (cytosol)

116. sn-Glycero-3-phospho-1-inositol glycerophosphohydrolase, EC 3.1.4.44, 3.1.4.46
   H2O + sn-glycero-3-Phospho-1-inositol -> Glycerol-3-phosphate + L-Inositol  (cytosol)

117. 5-Methyltetrahyfrofolate:(acceptor) oxidoreductase, EC 1.5.1.20, 1.7.99.5
   5-10-Methylenetetrahydrofolate + FADH2 <-> FAD + 5-Methyltetrahydrofolate  (cytosol)

118. Phenol sulfate sulfohydrolase, EC 3.1.6.1
   H2O + Arylsulfate -> Sulfate + H+ + Phenol  (cytosol)

119. S-(5-deoxy-D-ribos-5-yl)-L-homocysteine homocysteine-lyase, EC 4.4.1.21
   H2O + S-Ribosylhomocysteine -> D-Ribose + Homocysteine  (cytosol)

120. N-D-ribosylpurine ribohydrolase, EC 3.2.2.1
   H2O + Nebularine <-> D-Ribose + Purine  (cytosol)

121. Purine nucleoside:orthophosphate ribosyltransferase, EC 2.4.2.1
   Phosphate + H+ + Nebularine <-> Purine + Ribose 1-phosphate  (cytosol)

122. citrate hydro-lyase, EC 4.2.1.3
   Citrate <-> Isocitrate  (cytosol)

123. Lactose 6-phosphate galactohydrolase, EC 3.2.1.23
   H2O + Lactose-6-phosphate -> Phosphate + H+ + LACT  (cytosol)

124. Lactose galactohydrolase, EC 3.2.1.108, 3.2.1.23
   H2O + LACT -> D-Glucose + Galactose  (cytosol)

125. Amylomaltase (maltohexaose), EC 2.4.1.25
   Maltose + Maltohexaose <-> D-Glucose + Maltoheptaose  (cytosol)

126. Glucokinase, EC 2.7.1.2
   ATP + D-Glucose -> ADP + beta-D-Glucose 6-phosphate  (cytosol)

127. beta-glucosidase (methyl-alpha-D-glucoside), EC 3.2.1.21
   H2O + alpha-Methyl-D-glucoside <-> D-Glucose + Methanol  (cytosol)

128. beta-glucosidase, EC 3.2.1.21
   H2O + beta-Methylglucoside <-> D-Glucose + Methanol  (cytosol)

129. Protein-L-glutamate-O4-methyl-ester acylhydrolase, EC 3.1.1.61
   H2O + Protein glutamate methyl ester <-> H+ + Methanol + Protein glutamate  (cytosol)

130. S-Adenosyl-L-methionine:protein-L-glutamate O-methyltransferase, EC 2.1.1.80
   S-Adenosyl-L-methionine + Protein glutamate -> S-Adenosyl-homocysteine + Protein glutamate methyl ester  (cytosol)

131. uroporphyrinogen methyltransferase, EC 2.1.1.107
   2 S-Adenosyl-L-methionine + UroporphyrinogenIII <-> 2 S-Adenosyl-homocysteine + 4 H+ + Sirohydrochlorin  (cytosol)

132. sirohydrochlorin ferrochelatase
   Fe2+ + Sirohydrochlorin <-> 2 H+ + Siroheme  (cytosol)

133. aldose-1-epimerase, EC 5.1.3.3
   beta D-Galactose <-> Galactose  (cytosol)

134. butanoate:NAD+ delta2-oxidoreductase, EC 1.3.1.31
   NADH + H+ + 2-Butenoate -> NAD + Butyrate  (cytosol)

135. Isomaltose 6-alpha-D-glucanohydrolase, EC 3.2.1.10
   H2O + Brachiose -> 2 D-Glucose  (cytosol)

136. Pyrimidine-5'-nucleotide phosphoribo(deoxyribo)hydrolase, EC 3.2.2.10
   H2O + Pyrimidine 5'-nucleotide -> 3 H+ + ribose-5-phosphate + Pyrimidine  (cytosol)

137. Shikimate:NADP+ 5-oxidoreductase, EC 1.1.1.25
   NADPH + H+ + 5-Dehydroshikimate -> NADP + Shikimate  (cytosol)

138. D-O-Phosphoserine phosphohydrolase, EC 3.1.3.3
   H2O + D-O-Phosphoserine -> Phosphate + H+ + D-Serine  (cytosol)

139. 2-Propyn-1-al:NAD+ oxidoreductase, EC 1.2.1.3
   H2O + NAD + 2-Propyn-1-al -> NADH + 2 H+ + Propynoate  (cytosol)

140. dTDPglucose 4-epimerase, EC 5.1.3.2
   dTDPglucose <-> dTDP-galactose  (cytosol)

141. 2-Acetolactate methylmutase, EC 5.4.99.3, 1.1.1.86
   2-Oxo-3-hydroxyisovalerate -> ALCTT  (cytosol)

142. 3'-Ribonucleotide phosphohydrolase, EC 3.1.3.6
   H2O + 3'-Ribonucleotide -> Phosphate + H+ + Ribonucleoside  (cytosol)

143. Nucleoside-2',3'-cyclic-phosphate 3'-nucleotidohydrolase, EC 3.1.4.16
   H2O + 2',3'-Cyclic nucleotide -> Nucleoside 3'-phosphate  (cytosol)

144. Hydrogen selenide:NADP+ oxidoreductase, EC 1.8.1.2
   4 NADPH + 2 H+ + Selenite -> 3 H2O + 4 NADP + Selenide  (cytosol)

145. Galactosylglycerol galactohydrolase, EC 3.2.1.23
   H2O + Galactosylglycerol -> Glycerol + Galactose  (cytosol)

146. L-Glutaminyl-peptide gamma-gluramyltransferase (cyclizing), EC 2.3.2.5
   H+ + L-Glutaminyl-peptide -> NH3 + 5-Oxoprolyl-peptide  (cytosol)

147. N-Acetylmuramoyl-Ala amidohydrolase, EC 3.5.1.28
   H2O + N-Acetylmuramoyl-Ala <-> L-Alanine + N-Acetyl-D-muramoate  (cytosol)

148. N-Acetylmuramoyl-Ala amidohydrolase, EC 3.5.1.28
   H2O + N-Acetylmuramoyl-Ala <-> L-Alanine + N-Acetylmuramate  (cytosol)

149. O-Succinylbenzoyl-CoA 1,4-dihydroxy-2-naphthoate-lyase, EC 4.1.3.36
   Succinylbenzoyl-CoA -> CoA + 1-4-Dihydroxy-2-naphthoate  (cytosol)

150. Trihexosylceramide N-acetylhexosaminohydrolase, EC 3.2.1.52
   H2O + Globoside -> N-Acetyl-D-chondrosamine + Trihexosylceramide  (cytosol)

151. 3-Phospho-D-erythronate hydro-lyase, EC 4.2.1.11
   3-Phospho-D-erythronate <-> H2O + Phosphoenol-4-deoxy-3-tetrulosonate  (cytosol)

152. (S)-4-Amino-5-oxopentanoate:NADP+ 5-oxidoreductase, EC 1.2.1.41
   NADP + Phosphate + L-Glutamate1-semialdehyde <-> NADPH + L-Glutamyl 1-phosphate  (cytosol)

153. ATP:L-methione S-adenosyltransferase, EC 2.5.1.6
   H2O + ATP + Selenomethionine <-> Phosphate + PPi + Se-Adenosylselenomethionine  (cytosol)

154. dTDP-6-deoxy-L-mannose:NADP+ 4-oxidoreductase, EC 1.1.1.133
   NADPH + H+ + GDP-4-oxo-L-rhamnose -> NADP + GDP-L-rhamnose  (cytosol)

155. rxn03282, EC 1.1.1.1
   NAD + 5beta-Cholestane-3alpha,7alpha,26-triol <-> NADH + H+ + 3alpha,7alpha-Dihydroxy-5beta-cholestan-26-al  (cytosol)

156. 3alpha,7alpha-Dihydroxy-5beta-cholestan-26-al:NAD+ oxidoreductase, EC 1.2.1.3
   H2O + NAD + 3alpha,7alpha-Dihydroxy-5beta-cholestan-26-al -> NADH + 2 H+ + 3alpha,7alpha-Dihydroxy-5beta-cholestanate  (cytosol)

157. Bilirubin beta-diglucuronide glucuronosohydrolase, EC 3.2.1.31
   2 H2O + 4 H+ + Bilirubin-bisglucuronoside -> 2 Glucuronate + D-Urobilinogen  (cytosol)

158. Bilirubin beta-diglucuronide glucuronosohydrolase, EC 1.-.-.-, 3.2.1.31
   2 H2O + 6 H+ + Bilirubin-bisglucuronoside + Donor <-> 2 Glucuronate + D-Urobilinogen + Oxidized donor  (cytosol)

159. Gal-beta1->3GalNAc-beta1->4Gal-beta1->4Glc-beta1->1'Cer, EC 3.2.1.23
   H2O + GA1 -> Galactose + GA2  (cytosol)

160. beta-D-Galactosyl-1,4-beta-D-glucosylceramide, EC 3.2.1.52
   H2O + GA2 -> N-Acetyl-D-chondrosamine + LacCer  (cytosol)

161. rxn03548, EC 1.1.1.1
   trans-3-Chloro-2-propene-1-ol -> 2 H+ + 3-Chloroallyl aldehyde  (cytosol)

162. ADPglucose:sn-glycerol-3-phosphate 2-beta-D-glucosyltransferase, EC 1.2.1.3
   H2O + 3-Chloroallyl aldehyde -> 3 H+ + cis-3-Chloroacrylic acid  (cytosol)

163. rxn03549, EC 1.1.1.1
   cis-3-Chloro-2-propene-1-ol -> 2 H+ + 3-Chloroallyl aldehyde  (cytosol)

164. trans-hexaprenyltranstransferase, EC 2.5.1.30
   Isopentenyldiphosphate + all-trans-Hexaprenyl diphosphate -> PPi + all-trans-Heptaprenyl diphosphate  (cytosol)

165. rxn12008, EC 2.5.1.-
   Isopentenyldiphosphate + all-trans-Heptaprenyl diphosphate -> PPi + Farnesylfarnesylgeraniol  (cytosol)

166. (E)-octaprenyl-diphosphate:isopentenyl-diphosphate, EC 2.5.1.11
   Isopentenyldiphosphate + Farnesylfarnesylgeraniol -> PPi + Solanesyl diphosphate  (cytosol)

167. (E)-nonaprenyl-diphosphate:isopentenyl-diphosphatenonaprenyltranstransferase, EC 2.5.1.-
   Isopentenyldiphosphate + Solanesyl diphosphate -> PPi + all trans Decaprenyl diphosphate  (cytosol)

168. di-trans,poly-cis-decaprenyl-diphosphate:isopentenyl-diphosphate, EC 2.5.1.31
   Isopentenyldiphosphate + all trans Decaprenyl diphosphate -> PPi + Bactoprenyl diphosphate  (cytosol)

169. murein polymerizing transglycosylase 2 (three linked units)
   Undecaprenyl-diphospho-N-acetylmuramoyl--N-acetylglucosamine-L-ala-D-glu-meso-2-6-diaminopimeloyl-D-ala-D-ala + two linked disacharide pentapeptide murein units (uncrosslinked, middle of chain) <-> Bactoprenyl diphosphate + three linked disacharide pentapeptide murein units (uncrosslinked, middle of chain)  (cytosol)

170. murein crosslinking transpeptidase 1A:(A2pm->D-ala) (periplasm)
   three linked disacharide pentapeptide murein units (uncrosslinked, middle of chain) <-> 2 D-Alanine + three disacharide linked murein units (pentapeptide crosslinked tetrapeptide (A2pm->D-ala) tetrapeptide corsslinked tetrapeptide (A2pm->D-ala)) (middle of chain)  (cytosol)

171. murein D,D-carboxypeptidase (murein5px4p) (periplasm), EC 3.4.16.4
   H2O + two disacharide linked murein units, pentapeptide crosslinked tetrapeptide (A2pm->D-ala) (middle of chain) <-> D-Alanine + two disacharide linked murein units, tetrapeptide corsslinked tetrapeptide (A2pm->D-ala) (middle of chain)  (cytosol)

172. murein D,D-carboxypeptidase (murein5px4px4p) (periplasm), EC 3.4.16.4
   H2O + three disacharide linked murein units (pentapeptide crosslinked tetrapeptide (A2pm->D-ala) tetrapeptide corsslinked tetrapeptide (A2pm->D-ala)) (middle of chain) <-> D-Alanine + three disacharide linked murein units (tetrapeptide crosslinked tetrapeptide (A2pm->D-ala) & tetrapeptide corsslinked tetrapeptide (A2pm->D-ala)) (middle of chain)  (cytosol)

173. murein D,D-carboxypeptidase (murein5p5p) (periplasm), EC 3.4.16.4
   H2O + two linked disacharide pentapeptide murein units (uncrosslinked, middle of chain) <-> D-Alanine + two linked disacharide pentapeptide and tetrapeptide murein units (uncrosslinked, middle of chain)  (cytosol)

174. murein D,D-carboxypeptidase (murein5p4p) (periplasm), EC 3.4.16.4
   H2O + two linked disacharide pentapeptide and tetrapeptide murein units (uncrosslinked, middle of chain) <-> D-Alanine + two linked disacharide tetrapeptide murein units (uncrosslinked, middle of chain)  (cytosol)

175. murein D,D-carboxypeptidase (murein5p3p) (periplasm), EC 3.4.16.4
   H2O + two linked disacharide pentapeptide and tripeptide murein units (uncrosslinked, middle of chain) <-> D-Alanine + two linked disacharide tetrapeptide and tripeptide murein units (uncrosslinked, middle of chain)  (cytosol)

176. murein L,D-carboxypeptidase (murein4p4p) (periplasm), EC 3.4.17.13
   H2O + two linked disacharide tetrapeptide murein units (uncrosslinked, middle of chain) <-> D-Alanine + two linked disacharide tetrapeptide and tripeptide murein units (uncrosslinked, middle of chain)  (cytosol)

177. murein L,D-carboxypeptidase (murein4p3p) (periplasm), EC 3.4.17.13
   H2O + two linked disacharide tetrapeptide and tripeptide murein units (uncrosslinked, middle of chain) <-> D-Alanine + two linked disacharide tripeptide murein units (uncrosslinked, middle of chain)  (cytosol)

178. murein D,D-endopeptidase (murein5px4p) (periplasm)
   H2O + two disacharide linked murein units, pentapeptide crosslinked tetrapeptide (A2pm->D-ala) (middle of chain) <-> two linked disacharide pentapeptide and tetrapeptide murein units (uncrosslinked, middle of chain)  (cytosol)

179. L-serine:NADP+ 3-oxidoreductase, EC 1.1.1.276
   NADPH + H+ + 2-Aminomalonate semialdehyde -> NADP + L-Serine  (cytosol)

180. Phosphatidylserine syntase (Ecoli), EC 2.7.8.8
   L-Serine + CDP-diacylglycerol -> CMP + phosphatidylserine (Ecoli)  (cytosol)

181. Phosphatidylserine decarboxylase (Ecoli), EC 4.1.1.65
   H+ + phosphatidylserine (Ecoli) -> CO2 + Phosphatidylethanolamine (Ecoli)  (cytosol)

182. rxn04286
   dTDP-4-oxo-6-deoxy-D-glucose <-> dTDP-3-oxo-6-deoxy-D-glucose  (cytosol)

183. rxn04866, EC 1.1.1.271
   NADPH + H+ + GDP-4-keto-6-L-deoxygalactose -> NADP + GDP-L-fucose  (cytosol)

184. 5'-ribonucleotide phosphohydrolase, EC 3.1.3.5
   H2O + 5'-Ribonucleotide -> Phosphate + H+ + Ribonucleoside  (cytosol)

185. FACOAL140(ISO), EC 6.2.1.3
   ATP + CoA + H+ + fa1 -> PPi + AMP + fa1coa  (cytosol)

186. FACOAL150(anteiso), EC 6.2.1.3
   ATP + CoA + H+ + fa4 -> PPi + AMP + fa4coa  (cytosol)

187. FACOAL150(ISO), EC 6.2.1.3
   ATP + CoA + H+ + fa3 -> PPi + AMP + fa3coa  (cytosol)

188. FACOAL160(ISO), EC 6.2.1.3
   ATP + CoA + H+ + fa6 -> PPi + AMP + fa6coa  (cytosol)

189. FACOAL170(anteiso), EC 6.2.1.3
   ATP + CoA + H+ + fa12 -> PPi + AMP + fa12coa  (cytosol)

190. FACOAL170(ISO), EC 6.2.1.3
   ATP + CoA + H+ + fa11 -> PPi + AMP + fa11coa  (cytosol)

191. Chloride:hydrogen-peroxide oxidoreductase, EC 1.11.1.10
   H2O2 + 2 Cl- + 2 RH <-> 2 H2O + 2 RCl  (cytosol)

192. chloride:hydrogen-peroxide oxidoreductase, EC 1.11.1.10
   H2O2 + Cl- + RH <-> 2 H2O + RCl  (cytosol)

193. rxn05778, EC 1.4.1.1, 1.4.1.2, 1.4.1.3, 1.4.1.4, 1.4.1.5, 1.4.1.7, 1.4.1.8, 1.4.1.9, 1.4.1.10, 1.4.1.12, 1.4.1.15, 1.4.1.19, 1.4.1.20
   NADH + NH3 + 2-Oxo acid -> H2O + NAD + alpha-Amino acid  (cytosol)